Fatty Acid Degradation in Tatumella citrea DSM 13699
Subsystem of EMBL GEMs Tatumella citrea DSM 13699, a genome-scale metabolic model of Tatumella citrea DSM 13699. It holds 3 reactions and 5 genes.
The model file names no subsystems; reactions are grouped by the subsystem or pathway that their identifiers have in BiGG, VMH, KEGG or MetaCyc, so a group may be only a fragment of its pathway.

reaction | equation | compartment | EC | gene rule | PMID
Acyl-CoA dehydrogenase (butanoyl-CoA) | Crotonoyl-CoA + H+ + NADH => Butanoyl-CoA + NAD+ | cytosol | 1.3.99.2 | WP_087489648.1 or WP_087489974.1 | -
Acyl-CoA dehydrogenase (hexanoyl-CoA) | H+ + Trans-Hex-2-enoyl-CoA + NADH => Hexanoyl-CoA (n-C6:0CoA) + NAD+ | cytosol | 1.3.1.44 | WP_087489399.1 or WP_087489648.1 or WP_087489974.1 | -
Fatty acid  CoA ligase  tetradecanoate | ATP + CoA + Tetradecanoate (n-C14:0) => AMP + Diphosphate + Tetradecanoyl-CoA (n-C14:0CoA) | cytosol | - | WP_087488102.1 or WP_087488357.1 | -

Genes: WP_087489648.1, WP_087489974.1, WP_087489399.1, WP_087488102.1, WP_087488357.1